L-arginine degradation via ADI pathway in Clostridium tagluense

Class: Amino-acid degradation. Proteins placed by automatic annotation (unreviewed entries).

Sub-pathway: carbamoyl phosphate from L-arginine
Step 1 of 2: arginine deiminase (EC 3.5.3.6). Genes: arcA1 (Ctaglu_00220, A0A401UFY4), arcA2 (Ctaglu_36020, A0A401UR10)
  L-arginine + H2O = L-citrulline + NH4(+) [RHEA:19597]
